Peptidoglycan biosynthesis in unclassified Christensenellaceae-Catabacteriaceae (metagenomic species pangenome msp_1094)
Subsystem of Gut microbiome atlas model msp_1094, a genome-scale metabolic model of unclassified Christensenellaceae-Catabacteriaceae (metagenomic species pangenome msp_1094). It holds 7 reactions.
The model file names no subsystems; reactions are grouped by the subsystem or pathway that their identifiers have in BiGG, VMH, KEGG or MetaCyc, so a group may be only a fragment of its pathway.

- ATP + Ala-Ala + UDP-N-acetylmuramoyl-L-alanyl-D-glutamyl-L-lysine => ADP + Phosphate + H+ + UDP-N-acetylmuramoyl-L-alanyl-D-glutamyl-L-lysyl-D-alanyl-D-alanine in the cytosol. UDP-N-acetylmuramoyl-L-alanyl-D-glutamyl-L-lysine:alanyl-D-alanine (EC 6.3.2.10), no gene assigned.
- ATP + Ala-Ala + UDP-N-acetylmuramoyl-L-alanyl-gamma-D-glutamyl-L-lysine => ADP + Phosphate + H+ + UDPMurAc(oyl-L-Ala-D-gamma-Glu-L-Lys-D-Ala-D-Ala) in the cytosol. UDP-N-acetylmuramoyl-L-alanyl-D-glutamyl-L-lysine:alanyl-D-alanine (EC 6.3.2.10), no gene assigned.
- H2O + Bactoprenyl diphosphate => Phosphate + H+ + Undecaprenylphosphate in the cytosol. Undecaprenyl-diphosphate phosphohydrolase (EC 3.6.1.27), no gene assigned.
- Undecaprenylphosphate + UDP-N-acetylmuramoyl-L-alanyl-D-glutamyl-6-carboxy-L-lysyl-D-alanyl- D-alanine <=> UMP + Undecaprenyl-diphospho-N-acetylmuramoyl-L-alanyl-D-glutamyl-meso-2-6-diaminopimeloyl-D-alanyl-D-alanine in the cytosol. UDPMurAc(oyl-L-Ala-D-gamma-Glu-L-Lys-D-Ala-D-Ala):undecaprenyl- (EC 2.7.8.13), no gene assigned.
- UDP-N-acetylglucosamine + Undecaprenyl-diphospho-N-acetylmuramoyl-L-alanyl-D-glutamyl-meso-2-6-diaminopimeloyl-D-alanyl-D-alanine <=> UDP + Undecaprenyl-diphospho-N-acetylmuramoyl--N-acetylglucosamine-L-ala-D-glu-meso-2-6-diaminopimeloyl-D-ala-D-ala in the cytosol. UDP-N-acetylglucosamine-N-acetylmuramyl-(pentapeptide)pyrophosphoryl-undecaprenol N-acetylglucosamine transferase (EC 2.4.1.227), no gene assigned.
- UDP-N-acetylglucosamine + MurAc(oyl-L-Ala-D-gamma-Glu-L-Lys-D-Ala-D-Ala)-diphospho- undecaprenol <=> UDP + Undecaprenyl-diphospho-N-acetylmuramoyl-(N-acetylglucosamine)-L-alanyl-gamma-D-glutamyl-L-lysyl-D-alanyl-D-alanine in the cytosol. UDP-N-acetylglucosamine-N-acetylmuramyl-(pentapeptide)pyrophosphoryl-undecaprenol N-acetylglucosamine transferase (EC 2.4.1.227), no gene assigned.
- ATP + NH3 + Undecaprenyl-diphospho-N-acetylmuramoyl-(N-acetylglucosamine)-L-alanyl-gamma-D-glutamyl-L-lysyl-D-alanyl-D-alanine => ADP + Phosphate + H+ + Undecaprenyl-diphospho-N-acetylmuramoyl-(N-acetylglucosamine)-L-alanyl-D-isoglutaminyl-L-lysyl-D-alanyl-D-alanine in the cytosol. Undecaprenyl-diphospho-N-acetylmuramoyl-(N-acetylglucosamine)- (EC 6.3.1.2), no gene assigned.